Pectin degradation in Escherichia coli APEC O1

Class: Glycan metabolism. Proteins placed by automatic annotation (unreviewed entries).

Sub-pathway: 2-dehydro-3-deoxy-D-gluconate from pectin
Step 1 of 5: pectinesterase (EC 3.1.1.11). Genes: ybhC (APECO1_1317, A0A0H2YXT5)
  [(1->4)-alpha-D-galacturonosyl methyl ester](n) + n H2O = [(1->4)-alpha-D-galacturonosyl](n) + n methanol + n H(+) [RHEA:22380]
Step 4 of 5: 5-dehydro-4-deoxy-D-glucuronate isomerase (EC 5.3.1.17). Genes: kduI (APECO1_3663, A0A0H2Z2A5)
  5-dehydro-4-deoxy-D-glucuronate = 3-deoxy-D-glycero-2,5-hexodiulosonate [RHEA:23896]
